NAD(+) biosynthesis in Aeromicrobium phoceense

Class: Cofactor biosynthesis. Proteins placed by automatic annotation (unreviewed entries).

Sub-pathway: iminoaspartate from L-aspartate (oxidase route)
Step 1 of 1: L-aspartate oxidase (EC 1.4.3.16). Genes: nadB (H1W00_14950, A0A838XLA6)
  L-aspartate + O2 = iminosuccinate + H2O2 [RHEA:25876]

Sub-pathway: nicotinate D-ribonucleotide from nicotinate
Step 1 of 1: nicotinate phosphoribosyltransferase (EC 6.3.4.21). Genes: H1W00_13430 (A0A838XHC0)
  5-phospho-alpha-D-ribose 1-diphosphate + nicotinate + ATP + H2O = nicotinate beta-D-ribonucleotide + ADP + phosphate + diphosphate [RHEA:36163]

Sub-pathway: quinolinate from iminoaspartate
Step 1 of 1: quinolinate synthase (EC 2.5.1.72). Genes: nadA (H1W00_14945, A0A838XSA6)
  iminosuccinate + dihydroxyacetone phosphate = quinolinate + phosphate + 2 H2O + H(+) [RHEA:25888]

Sub-pathway: nicotinate D-ribonucleotide from quinolinate
Step 1 of 1: nicotinate-nucleotide diphosphorylase (carboxylating) (EC 2.4.2.19). Genes: H1W00_14955 (A0A838XI75)
  nicotinate beta-D-ribonucleotide + CO2 + diphosphate = quinolinate + 5-phospho-alpha-D-ribose 1-diphosphate + 2 H(+) [RHEA:12733]

Sub-pathway: deamido-NAD(+) from nicotinate D-ribonucleotide
Step 1 of 1: nicotinate-nucleotide adenylyltransferase (EC 2.7.7.18). Genes: nadD (H1W00_07900, A0A838XIF1)
  nicotinate beta-D-ribonucleotide + ATP + H(+) = deamido-NAD(+) + diphosphate [RHEA:22860]

Sub-pathway: NAD(+) from deamido-NAD(+) (L-Gln route)
Step 1 of 1: NAD(+) synthase (glutamine-hydrolyzing) (EC 6.3.5.1). Genes: nadE (H1W00_15270, A0A838XSF9)
  deamido-NAD(+) + L-glutamine + ATP + H2O = L-glutamate + AMP + diphosphate + NAD(+) + H(+) [RHEA:24384]

Sub-pathway: NAD(+) from deamido-NAD(+) (ammonia route)
Step 1 of 1: NAD(+) synthase (EC 6.3.1.5). Genes: nadE (H1W00_06605, A0A838XMD7)
  deamido-NAD(+) + NH4(+) + ATP = AMP + diphosphate + NAD(+) + H(+) [RHEA:21188]
